Organism: Corynebacterium incognitum. Proteins placed by automatic annotation (unreviewed entries).

Sub-pathway: UMP from uracil
Step 1 of 1: uracil phosphoribosyltransferase (EC 2.4.2.9). Genes: upp (H0194_08075, A0A7G7CN67)
  UMP + diphosphate = 5-phospho-alpha-D-ribose 1-diphosphate + uracil [RHEA:13017]

Pathway: UMP biosynthesis via salvage pathway (pyrimidine metabolism) in Corynebacterium incognitum.
